Pseudomonas fragi P121

Carbohydrate-active enzymes of this genome, by CAZy family (locus or protein name [GenBank protein]).
Taxonomy ID: 296
Lineage: cellular organisms; Bacteria; Pseudomonadati; Pseudomonadota; Gammaproteobacteria; Pseudomonadales; Pseudomonadaceae; Pseudomonas; Pseudomonas chlororaphis group
Glycoside Hydrolases (GH) in 28 proteins; GlycosylTransferases (GT) in 33 proteins; Polysaccharide Lyases (PL) in 1 proteins; Carbohydrate Esterases (CE) in 3 proteins; Carbohydrate-Binding Modules (CBM) in 7 proteins

GH3
  AV641_07075 [AMB78844.1]
  AV641_16860 [AMB80615.1]
GH5
  AV641_19990 [AMB81194.1]
GH13
  AV641_09015 [AMB79193.1]
  AV641_09010 [AMB79192.1]
  AV641_09060 [AMB79202.1]
GH15
  AV641_13575 [AMB80022.1]
GH17
  AV641_07715 [AMB78961.1]
GH17+GT2
  AV641_17990 [AMB80823.1]
GH23
  AV641_07490 [AMB78919.1]
  AV641_18330 [AMB80890.1]
  AV641_07010 [AMB78833.1]
GH23+CBM50+CBM50
  AV641_16295 [AMB80518.1]
GH24
  AV641_05610 [AMB78584.1]
GH50
  AV641_05210 [AMB78508.1]
GH73
  AV641_15450 [AMB80364.1]
GH77
  AV641_09065 [AMB79203.1]
GH102
  AV641_01630 [AMB77859.1]
GH103
  AV641_02965 [AMB78102.1]
  AV641_03000 [AMB78109.1]
GH104
  AV641_12375 [AMB79812.1]
GH186
  AV641_21400 [AMB81864.1]
GHnc
  AV641_06550 [AMB78743.1]
  AV641_06620 [AMB78756.1]
  AV641_02970 [AMB78103.1]
GT2
  AV641_18515 [AMB80927.1]
  AV641_09030 [AMB79196.1]
  AV641_08210 [AMB79053.1]
  AV641_21395 [AMB81449.1]
  AV641_11490 [AMB79646.1]
  AV641_20950 [AMB81366.1]
  AV641_21130 [AMB81400.1]
GT4
  AV641_08240 [AMB79056.1]
  AV641_21010 [AMB81378.1]
  AV641_20975 [AMB81371.1]
  AV641_08220 [AMB79054.1]
  AV641_20955 [AMB81367.1]
  AV641_18775 [AMB80974.1]
GT5
  AV641_09075 [AMB79205.1]
GT9
  AV641_21020 [AMB81380.1]
  AV641_21015 [AMB81379.1]
GT19
  AV641_17875 [AMB80801.1]
GT28
  AV641_04190 (MurG) [AMB78327.1]
GT30
  AV641_20905 [AMB81357.1]
GT35
  AV641_21555 [AMB81479.1]
GT51
  AV641_20265 [AMB81242.1]
  AV641_01365 (MtgA) [AMB77807.1]
  AV641_19395 [AMB81084.1]
  AV641_21270 [AMB81862.1]
GT83
  AV641_11475 [AMB79643.1]
GT104
  AV641_06840 [AMB78799.1]
GT107+GT107
  AV641_13185 [AMB79955.1]
  AV641_13210 [AMB79960.1]
GT119
  AV641_04185 [AMB78326.1]
  AV641_02960 [AMB78101.1]
GT121
  AV641_20940 [AMB81364.1]
GTnc
  AV641_11375 [AMB79624.1]
PL5
  AV641_18545 (AlgL) [AMB80933.1]
CE4
  AV641_15060 [AMB80295.1]
CE9
  AV641_18300 [AMB80884.1]
CE11
  AV641_04220 [AMB78333.1]
CBM48+GH13
  AV641_09070 [AMB79204.1]
  AV641_09020 [AMB79194.1]
  AV641_09050 [AMB79200.1]
CBM50
  AV641_21930 [AMB81547.1]
  AV641_17795 [AMB81841.1]
  AV641_20770 [AMB81856.1]